Organism: Parvularcula marina. Proteins placed by automatic annotation (unreviewed entries).

Member: thymidylate synthase (EC 2.1.1.45). Genes: thyA (DX908_12175, A0A371RLZ5)
  dUMP + (6R)-5,10-methylene-5,6,7,8-tetrahydrofolate = 7,8-dihydrofolate + dTMP [RHEA:12104]

Pathway: dTTP biosynthesis (pyrimidine metabolism) in Parvularcula marina.
